Heparin biosynthesis in Amazona collaria

Class: Glycan metabolism. Proteins placed by automatic annotation (unreviewed entries).

Member: heparosan-N-sulfate-glucuronate 5-epimerase (EC 5.1.3.17). Genes: ENSACOG00000011386.1 (A0A8B9FWM1)
  [heparosan-N-sulfate](n) = [heparan-N-sulfate](n) [RHEA:20197]
Member: [heparan sulfate]-glucosamine N-sulfotransferase (EC 2.8.2.8). Genes: ENSACOG00000005316.1 (A0A8B9FD38)
  alpha-D-glucosaminyl-[heparan sulfate](n) + 3'-phosphoadenylyl sulfate = N-sulfo-alpha-D-glucosaminyl-[heparan sulfate](n) + adenosine 3',5'-bisphosphate + 2 H(+) [RHEA:21980]
Other members. Genes: ENSACOG00000003787.1 (A0A8B9F626), ENSACOG00000012961.1 (A0A8B9G2D7)
